MapMan bin: RNA > regulation of transcription > Polycomb Group (PcG)
Species: Eucalyptus grandis
Database: MapMan bin assignment (MapMan 3, Phytozome 201)
Identifier: 27.3.65
Parent bin: RNA > regulation of transcription

Genes assigned to this bin (4):
- LOC104443640 (polycomb group protein EMBRYONIC FLOWER 2)
- LOC104449966 (polycomb group protein EMBRYONIC FLOWER 2)
- LOC104456681 (histone-lysine N-methyltransferase EZA1)
- XM_030634428.1
